Organism: Paenisporosarcina antarctica. Proteins placed by automatic annotation (unreviewed entries).

Sub-pathway: dimethylallyl diphosphate from (2E)-4-hydroxy-3-methylbutenyl diphosphate
Step 1 of 1: 4-hydroxy-3-methylbut-2-enyl diphosphate reductase (EC 1.17.7.4). Genes: ispH (E2636_06995, A0A4V1AMY4)
  isopentenyl diphosphate + 2 oxidized [2Fe-2S]-[ferredoxin] + H2O = (2E)-4-hydroxy-3-methylbut-2-enyl diphosphate + 2 reduced [2Fe-2S]-[ferredoxin] + 2 H(+) [RHEA:24488]
  dimethylallyl diphosphate + 2 oxidized [2Fe-2S]-[ferredoxin] + H2O = (2E)-4-hydroxy-3-methylbut-2-enyl diphosphate + 2 reduced [2Fe-2S]-[ferredoxin] + 2 H(+) [RHEA:24825]

Pathway: dimethylallyl diphosphate biosynthesis (isoprenoid biosynthesis) in Paenisporosarcina antarctica.
